MapMan bin: Protein biosynthesis > mRNA quality control > Exon Junction complex (EJC) > peripheral components > component PYM
Species: Setaria italica
Database: MapMan bin assignment (PLAZA 5.0)
Identifier: 17.3.1.2.3
Parent bin: Protein biosynthesis > mRNA quality control > Exon Junction complex (EJC) > peripheral components

Genes assigned to this bin (1):
- Seita.9G454800
